L-lysine degradation via saccharopine pathway in Akanthomyces lecanii

Class: Amino-acid degradation. Proteins placed by automatic annotation (unreviewed entries).

Other members. Genes: LLEC1_01732 (A0A179IUY9)
